Organism: Seohaeicola zhoushanensis. Proteins placed by automatic annotation (unreviewed entries).

Sub-pathway: L-cysteine from L-serine
Step 1 of 2: serine O-acetyltransferase (EC 2.3.1.30). Genes: cysE (GCM10017056_22620, A0A8J3GWU2)
  L-serine + acetyl-CoA = O-acetyl-L-serine + CoA [RHEA:24560]

Pathway: L-cysteine biosynthesis (amino-acid biosynthesis) in Seohaeicola zhoushanensis.
